# RNA biosynthesis > transcriptional regulation > C2C2 transcription factor superfamily > transcription factor (BBX-DBB)

Organism: Ceratophyllum demersum
Source: MapMan bin assignment (PLAZA 5.0)

Genes assigned to this bin (14):
- CDE02G2732
- CDE02G2836
- CDE02G3008
- CDE04G0805
- CDE04G0869
- CDE04G3752
- CDE05G2796
- CDE06G0934
- CDE06G2048
- CDE07G0787
- CDE08G1065
- CDE09G1223
- CDE10G0670
- CDE12G0433

Identifier: 15.5.1.1
Parent bin: RNA biosynthesis > transcriptional regulation > C2C2 transcription factor superfamily
